Organism: Thiobaca trueperi. Proteins placed by automatic annotation (unreviewed entries).

Sub-pathway: 3-deoxy-D-manno-octulosonate from D-ribulose 5-phosphate
Step 2 of 3: 3-deoxy-8-phosphooctulonate synthase (EC 2.5.1.55). Genes: kdsA (EDC35_102485, A0A4R3N248)
  D-arabinose 5-phosphate + phosphoenolpyruvate + H2O = 3-deoxy-alpha-D-manno-2-octulosonate-8-phosphate + phosphate [RHEA:14053]

Pathway: 3-deoxy-D-manno-octulosonate biosynthesis (carbohydrate biosynthesis) in Thiobaca trueperi.
